AGORA2 Bacillus halotolerans RRC 101: Ascorbate and aldarate metabolism
Organism: Bacillus halotolerans RRC 101
5 reactions and 10 genes.

1. galactarate dehydratase (GALCTD), EC 4.2.1.42
   D-Galactarate → 5-Dehydro-4-deoxy-D-glucarate + H2O  (cytosol)
   Genes: L236_RS0100450 or (L236_RS0117100 or L236_RS0119200 or WP_024123258.1)

2. 5-Dehydro-4-deoxy-D-glucarate hydro-lyase (decarboxylating), irreversible (D4DGCDi)
   5-Dehydro-4-deoxy-D-glucarate + H+ → 2,5-Dioxopentanoate + CO2 + H2O  (cytosol)
   Genes: L236_RS0100420 or WP_024120085.1

3. glucarate dehydratase (GLCRD), EC 4.2.1.40
   D-glucarate(2-) → 5-Dehydro-4-deoxy-D-glucarate + H2O  (cytosol)
   Genes: (L236_RS0100435 or WP_024120088.1) or WP_024123445.1

4. D-glucarate hydro-lyase (GLCRHL), EC 4.2.1.40
   D-glucarate(2-) → 2-Dehydro-3-deoxy-D-glucarate + H2O  (cytosol)
   Genes: (L236_RS0100435 or WP_024120088.1) or WP_024123445.1

5. L-Gulono-1,4-lactone lactonohydrolase (LGCN14LACH)
   L-gulono-1,4-lactone + H2O ⇌ L-gulonate + H+  (cytosol)
   Genes: WP_024123621.1